Nitrogen metabolism - Cavenderia fasciculata (cellular slime mold)
KEGG pathway dfa00910
Organism: Cavenderia fasciculata (cellular slime mold) (Eukaryotes > Protists > Amoebozoa > Dictyostelia)
Genes are placed on KEGG's reference pathway by orthology. The organism may not use every step.
Class: Metabolism > Energy metabolism

[Reactions]
  Ammonia => L-Glutamine. ATP + L-Glutamate + Ammonia <=> ADP + Orthophosphate + L-Glutamine (R00253, EC 6.3.1.2). Catalysed by glutamine synthetase: glnA1 (DFA_12196), glnA2 (DFA_00029), glnA3 (DFA_02886).
  L-Glutamate <=> Ammonia. L-Glutamate + NAD+ + H2O <=> 2-Oxoglutarate + Ammonia + NADH + H+ (R00243, EC 1.4.1.2, 1.4.1.3). Catalysed by glutamate dehydrogenase (NAD(P)+): glud1 (DFA_06507); glutamate dehydrogenase: glud2 (DFA_00197).
  L-Glutamate <=> Ammonia. L-Glutamate + NADP+ + H2O <=> 2-Oxoglutarate + Ammonia + NADPH + H+ (R00248, EC 1.4.1.3). Catalysed by glutamate dehydrogenase (NAD(P)+): glud1.
  CO2 => HCO3-. HCO3- + H+ <=> CO2 + H2O (R10092, EC 4.2.1.1). Catalysed by carbonic anhydrase: cahA (DFA_05397).
  2-Nitropropane => Nitrite. Ethylnitronate + Oxygen + Reduced FMN <=> Acetaldehyde + Nitrite + FMN + H2O (R00025, EC 1.13.12.16). Catalysed by nitronate monooxygenase: DFA_00864.
